Lipoprotein biosynthesis (signal peptide cleavage) in Priestia aryabhattai

Class: Protein modification. Proteins placed by automatic annotation (unreviewed entries).

Other members. Genes: lspA (HNP21_003761, A0A7W3RFS4)
